Pathway: Apoptosis - multiple species - Oncorhynchus clarkii lewisi (westslope cutthroat trout)
KEGG pathway ocla04215
Organism: Oncorhynchus clarkii lewisi (westslope cutthroat trout) (Eukaryotes > Animals > Fishes > other Teleostei)
Derived from the reference map by orthology, which does not show that the pathway is active here.
Class: Cellular Processes > Cell growth and death

Apoptosis is an evolutionarily conserved process used by multicellular organisms to developmentally regulate cell number or to eliminate cells that are potentially detrimental to the organism. The major players are caspases, caspase inhibitors, members of the Bcl-2 family of pro- and anti-apoptotic proteins and adaptors of the Ced-4/APAF-1 type. Mammals, by comparison with Caenorhabditis and Drosophila, exhibit highly complex extrinsic and intrinsic pathways for apoptosis induction. However, recent analyses of whole genome sequences from cnidarians (e.g. Hydra) suggest that the caspase and Bcl-2 families were already highly complex in cnidarians and that Caenorhabditis and Drosophila lost many of the genes involved in apoptosis.

Interactions and regulation (reference wiring, genes placed by orthology)
Key: -> activation, -| inhibition, => induced expression, =| repressed expression, --- binding, -+- dissociation, ..> indirect effect, -/- lost interaction, ... state change.
bida/pmaip1 -| 139368955 [BCL2L1]/139371256 [BCL2L1]/139413365 [BCL2L1]
139368955 [BCL2L1]/139371256 [BCL2L1]/139413365 [BCL2L1] -| 139364699 [BAX]
diablob -| birc2 group (birc2, 139417895 [BIRC2_3], 139366503 [XIAP], 139391008 [XIAP])
birc2 group -| 139368501 [CASP9]/139417351 [CASP9]; casp7/139388478 [CASP7]/139409896 [CASP7]; casp3b group (casp3b, casp3a, 139374925 [CASP3], 139411086 [CASP3])
139368501 [CASP9]/139417351 [CASP9] -> casp7/139388478 [CASP7]/139409896 [CASP7]; casp3b group
139376947 [HTRA2] -| birc2 group
139383177 [SEPT4] group (139383177 [SEPT4], 139385444 [SEPT4], 139392538 [SEPT4], 139392906 [SEPT4], 139400703 [SEPT4]) -| birc2 group
casp8 group (casp8, 139376271 [CASP8], 139380961 [CASP8], 139386928 [CASP8], 139398800 [CASP8]) -> casp7/139388478 [CASP7]/139409896 [CASP7]
139367736 [BIRC7_8]/139376322 [BIRC7_8] -| casp7/139388478 [CASP7]/139409896 [CASP7]

Genes
139364699: apoptosis regulator BAX-like isoform X1 [K02159]
139374925: caspase-3-like [K02187; EC 3.4.22.56]
casp3b (139391063): caspase-3b [K02187; EC 3.4.22.56]
139411086: caspase-3-like [K02187; EC 3.4.22.56]
casp3a (139418774): caspase-3a isoform X1 [K02187; EC 3.4.22.56]
139416904: bcl-2-related ovarian killer protein homolog A-like [K02561]
casp7 (139376473): caspase-7 isoform X1 [K04397; EC 3.4.22.60]
139388478: caspase-7-like [K04397; EC 3.4.22.60]
139409896: caspase-7-like [K04397; EC 3.4.22.60]
casp8 (139376270): caspase-8 isoform X1 [K04398; EC 3.4.22.61]
139376271: caspase-8-like isoform X1 [K04398; EC 3.4.22.61]
139380961: caspase-8-like [K04398; EC 3.4.22.61]
139386928: caspase-7-like [K04398; EC 3.4.22.61]
139398800: caspase-8-like [K04398; EC 3.4.22.61]
139368501: caspase-9-like [K04399; EC 3.4.22.62]
139417351: caspase-9-like isoform X1 [K04399; EC 3.4.22.62]
139366158: mitogen-activated protein kinase 9-like isoform X1 [K04440; EC 2.7.11.24]
139368019: mitogen-activated protein kinase 8 isoform X1 [K04440; EC 2.7.11.24]
139376519: mitogen-activated protein kinase 8-like isoform X1 [K04440; EC 2.7.11.24]
139382023: mitogen-activated protein kinase 8-like isoform X1 [K04440; EC 2.7.11.24]
139387976: mitogen-activated protein kinase 9-like [K04440; EC 2.7.11.24]
139408936: mitogen-activated protein kinase 10 isoform X1 [K04440; EC 2.7.11.24]
139409231: mitogen-activated protein kinase 8-like isoform X1 [K04440; EC 2.7.11.24]
mapk10 (139422693): mitogen-activated protein kinase 10 isoform X1 [K04440; EC 2.7.11.24]
139368955: bcl-2-like protein 1 [K04570]
139371256: bcl-2-like protein 1 [K04570]
139413365: bcl-2-like protein 1 [K04570]
139366503: E3 ubiquitin-protein ligase XIAP-like [K04725; EC 2.3.2.27]
139391008: E3 ubiquitin-protein ligase XIAP-like isoform X1 [K04725; EC 2.3.2.27]
bida (139374305): BH3 interacting domain death agonist [K04726]
becn1 (139368207): beclin [K08334]
139376947: serine protease HTRA2, mitochondrial-like [K08669; EC 3.4.21.108]
139380964: cytochrome c [K08738]
139398638: cytochrome c [K08738]
pmaip1 (139411818): phorbol-12-myristate-13-acetate-induced protein 1 [K10131]
diablob (139418390): diablo, IAP-binding mitochondrial protein b [K10522]
139381137: dual E2 ubiquitin-conjugating enzyme/E3 ubiquitin-protein ligase BIRC6-like isoform X1 [K10586; EC 2.3.2.23]
birc6 (139411172): dual E2 ubiquitin-conjugating enzyme/E3 ubiquitin-protein ligase BIRC6 isoform X1 [K10586; EC 2.3.2.23]
birc2 (139387892): baculoviral IAP repeat-containing protein 2/3 [K16060]
139417895: baculoviral IAP repeat-containing protein 2/3 [K16060]
139367736: baculoviral IAP repeat-containing protein 7/8 [K16061]
139376322: baculoviral IAP repeat-containing protein 7/8 [K16061]
139383177: septin-5-like isoform X1 [K16943]
139385444: septin-5-like isoform X1 [K16943]
139392538: septin-5-like [K16943]
139392906: septin-5-like [K16943]
139400703: septin-5-like [K16943]
